Valine, leucine, and isoleucine metabolism in Halomonas campaniensis LS21
Subsystem of AGORA2 Halomonas campaniensis LS21, a genome-scale metabolic model of Halomonas campaniensis LS21, version 2.01. It holds 40 reactions and 43 genes.
Reactions are grouped by the subsystem they have in other AGORA2 strains.

reaction | equation | compartment | EC | gene rule | PMID
23DHMPO: (R)-2,3-Dihydroxy-3-methylpentanoate:NADP+ oxidoreductase | (R)-2,3-Dihydroxy-3-methylpentanoate + NADP+ ⇌ (R)-3-Hydroxy-3-methyl-2-oxopentanoate + H+ + NADPH | cytoplasm | 1.1.1.86 | FF32_RS02935 | -
2AHBUTI: (S)-2-Aceto-2-hydroxybutanoate isomerase | (S)-2-Aceto-2-hydroxybutanoate ⇌ (R)-3-Hydroxy-3-methyl-2-oxopentanoate | cytoplasm | 1.1.1.86, 5.4.99.3 | FF32_RS02935 | -
2MEBCOADH: (S)-2-methylbutanoyl-CoA:enzyme N6-(dihydrolipoyl)lysine S-(2-methylbutanoyl)transferase | 2-methylbutanoyl-CoA(4-) + dihydrolipoamide ⇌ S-(2-Methylbutanoyl)-dihydrolipoamide + CoA | cytoplasm | 2.3.1.168 | FF32_RS14235 | -
3MEBCOADH: 3-methylbutanoyl-CoA:enzyme N6-(dihydrolipoyl)lysine | dihydrolipoamide + Isovaleryl-CoA ⇌ S-(2-Methylbutanoyl)-dihydrolipoamide + CoA | cytoplasm | 2.3.1.168 | FF32_RS14235 | -
LPAMMBT2 | 2-Methyl-1-hydroxybutyl-TPP + lipoamide ⇌ S-(2-Methylbutanoyl)-dihydrolipoamide + Thiamine diphosphate | cytoplasm | 1.2.4.4 | FF32_RS14230 and FF32_RS14225 | -
3MOBDC2: Branched-chain alpha-keto acid dehydrogenase, E1 component, beta subunit (EC 1.2.4.4) | 3-methyl-2-oxobutanoate + H+ + Thiamine diphosphate → 2-Methyl-1-hydroxypropyl-TPP + CO2 | cytoplasm | 1.2.4.4 | FF32_RS14230 and FF32_RS14225 | -
LPAMMPT | 2-Methyl-1-hydroxypropyl-TPP + lipoamide ⇌ S-(2-Methylpropanoyl)-dihydrolipoamide + Thiamine diphosphate | cytoplasm | 1.2.4.4 | FF32_RS14225 and FF32_RS14230 | -
DHLCOALT: 2-methylpropanoyl-coa[c]:enzyme N6-(dihydrolipoyl)lysine | dihydrolipoamide + isobutyryl-CoA(4-) ⇌ S-(2-Methylpropanoyl)-dihydrolipoamide + CoA | cytoplasm | 2.3.1.168 | FF32_RS14235 | -
3MOPDC2: 3 methyl 2 oxopentanoate decarboxylase | 3-methyl-2-oxopentanoate + H+ + Thiamine diphosphate → 2-Methyl-1-hydroxybutyl-TPP + CO2 | cytoplasm | 1.2.4.4 | FF32_RS14230 and FF32_RS14225 | -
4MOPDC2: 4-methyl-2-oxopentanoate decarboxylase | 4-methyl-2-oxopentanoate + H+ + Thiamine diphosphate → 3-Methyl-1-hydroxybutyl-TPP + CO2 | cytoplasm | 1.2.4.4 | FF32_RS14225 and FF32_RS14230 | -
LPAMMBT | 3-Methyl-1-hydroxybutyl-TPP + lipoamide ⇌ S-(3-Methylbutanoyl)-dihydrolipoamide + Thiamine diphosphate | cytoplasm | 1.2.4.4 | FF32_RS14225 and FF32_RS14230 | -
ACHBPL: (S)-2-Aceto-2-hydroxybutanoate pyruvate-lyase (carboxylating) | 2-Oxobutanoate + Hydroxy ethyl Thiamin diphosphate ⇌ (S)-2-Aceto-2-hydroxybutanoate + Thiamine diphosphate | cytoplasm | 2.2.1.6 | FF32_RS02945 and FF32_RS02950 | -
ACLS_a: pyruvatethiamin diphosphate acetaldehydetransferase | H+ + Pyruvate + Thiamine diphosphate → CO2 + Hydroxy ethyl Thiamin diphosphate | cytoplasm | 2.2.1.6 | (FF32_RS02950 and FF32_RS02945) or FF32_RS12425 | -
ACLS_b: 2-Acetolactate pyruvate-lyase (carboxylating) | (S)-2-Acetolactate + Thiamine diphosphate ⇌ Hydroxy ethyl Thiamin diphosphate + Pyruvate | cytoplasm | 2.2.1.6 | FF32_RS02945 and FF32_RS02950 | -
LPAMS: Lipoamide synthase | S-Acetyldihydrolipoamide + Thiamine diphosphate → Hydroxy ethyl Thiamin diphosphate + lipoamide | cytoplasm | 1.2.4.1 | FF32_RS12425 | -
2MECOAOX: (S)-2-methylbutanoyl-coa[c]:acceptor 2,3-oxidoreductase | 2-methylbutanoyl-CoA(4-) + FAD ⇌ 2-methylcrotonoyl-CoA(4-) + FADH2 | cytoplasm | 1.3.8.1, 1.3.8.7, 1.3.99.12 | FF32_RS16470 | -
3HBCOAHL: 3-hydroxyisobutyryl-CoA hydrolase | (S)-3-Hydroxyisobutyryl-CoA + H2O → 3-hydroxy-2-methylpropanoate + CoA + H+ | cytoplasm | 3.1.2.4 | FF32_RS16465 | -
HIBD: 3 hydroxyisobutyrate dehydrogenase | 3-hydroxy-2-methylpropanoate + NAD+ → 2-methyl-3-oxopropanoate + H+ + NADH | cytoplasm | 1.1.1.31 | FF32_RS05685 or FF32_RS16460 or FF32_RS12045 or FF32_RS17640 or FF32_RS17635 or FF32_RS12170 | -
MMSAD1: methylmalonate-semialdehyde dehydrogenase | 2-methyl-3-oxopropanoate + CoA + NAD+ → CO2 + NADH + Propanoyl-CoA | cytoplasm | 1.2.1.27 | FF32_RS03840 or FF32_RS01070 or FF32_RS03590 or FF32_RS00810 | -
ACOAD20: (S)-2-methylbutanoyl-CoA:oxygen 2,3-oxidoreductase | 2 2-methylbutanoyl-CoA(4-) + O2 → 2 2-methylcrotonoyl-CoA(4-) + 2 H2O | cytoplasm | 1.3.8.1 | FF32_RS16130 or FF32_RS12125 or FF32_RS09160 | -
ACOAD8: 3-Methylbutanoyl-CoA:(acceptor) 2,3-oxidoreductase | FAD + Isovaleryl-CoA ⇌ 3-methylbut-2-enoyl-CoA(4-) + FADH2 | cytoplasm | 1.3.8.4 | FF32_RS16510 | -
MCCCr: Methylcrotonyl-CoA carboxylase | 3-methylbut-2-enoyl-CoA(4-) + ATP + Bicarbonate ⇌ trans-3-methylglutaconyl-CoA(5-) + ADP + H+ + phosphate | cytoplasm | 6.4.1.4 | FF32_RS16525 or (FF32_RS16515 and unknown gene) | -
MGCOAH: (S)-3-Hydroxy-3-methylglutaryl-CoA hydro-lyase | Hydroxymethylglutaryl-CoA ⇌ trans-3-methylglutaconyl-CoA(5-) + H2O | cytoplasm | 4.2.1.18 | FF32_RS16520 | -
ACOADH2: acyl-CoA dehydrogenase (Isobutiryl-CoA) | 2 isobutyryl-CoA(4-) + O2 → 2 2-Methylprop-2-enoyl-CoA + 2 H2O | cytoplasm | 1.3.8.1 | FF32_RS12125 or FF32_RS09160 | -
IBCOAMPO: 2-Methylpropanoyl-coa[c]:(acceptor) 2,3-oxidoreductase | FAD + isobutyryl-CoA(4-) ⇌ 2-Methylprop-2-enoyl-CoA + FADH2 | cytoplasm | 1.3.8.1, 1.3.8.7, 1.3.99.12 | FF32_RS16470 | -
DHAD1: dihydroxy-acid dehydratase (2,3-dihydroxy-3-methylbutanoate) | (R)-2,3-Dihydroxy-3-methylbutanoate → 3-methyl-2-oxobutanoate + H2O | cytoplasm | 4.2.1.9 | FF32_RS00460 or FF32_RS18220 | -
3MOBS: 3-methyl-2-oxobutanoate synthase | 3-Carboxy-3-hydroxy-4-methylpentanoate + CoA + H+ ⇌ 3-methyl-2-oxobutanoate + Acetyl-CoA + H2O | cytoplasm | 2.3.3.13, 4.1.3.12 | FF32_RS17415 or FF32_RS01635 | -
VALTA: Valine Transaminase | 2-Oxoglutarate + L-valine ⇌ 3-methyl-2-oxobutanoate + L-glutamate | cytoplasm | 2.6.1.42, 2.6.1.6 | FF32_RS08795 or FF32_RS09205 | -
ILETA: Isoleucine Transaminase | 2-Oxoglutarate + L-isoleucine ⇌ 3-methyl-2-oxopentanoate + L-glutamate | cytoplasm | 2.6.1.42 | FF32_RS08795 or FF32_RS09205 | -
LEUTA: Leucine Transaminase | 2-Oxoglutarate + L-leucine ⇌ 4-methyl-2-oxopentanoate + L-glutamate | cytoplasm | 2.6.1.42, 2.6.1.6, 2.6.1.67 | FF32_RS09205 or FF32_RS08795 | -
DHAD2: Dihydroxy-acid dehydratase (2,3-dihydroxy-3-methylpentanoate) | (R)-2,3-Dihydroxy-3-methylpentanoate → 3-methyl-2-oxopentanoate + H2O | cytoplasm | 4.2.1.9 | FF32_RS18220 or FF32_RS00460 | -
IPMDr: 3-isopropylmalate dehydrogenase (EC 1.1.1.85) | 3-Carboxy-2-hydroxy-4-methylpentanoate + NAD+ ⇌ 3-Carboxy-4-methyl-2-oxopentanoate + H+ + NADH | cytoplasm | 1.1.1.85 | FF32_RS13595 | -
IPPMIa: 3-isopropylmalate dehydratase | 3-Carboxy-2-hydroxy-4-methylpentanoate ⇌ 2-Isopropylmaleate + H2O | cytoplasm | 4.2.1.33 | FF32_RS13590 or FF32_RS13585 or (FF32_RS13585 and FF32_RS13590) | -
IPPMIb: 2-isopropylmalate hydratase | 2-Isopropylmaleate + H2O ⇌ 3-Carboxy-3-hydroxy-4-methylpentanoate | cytoplasm | 4.2.1.33 | FF32_RS13590 or FF32_RS13585 or (FF32_RS13590 and FF32_RS13585) | -
KARA1: ketol-acid reductoisomerase (2,3-dihydroxy-3-methylbutanoate) | (R)-2,3-Dihydroxy-3-methylbutanoate + NADP+ ⇌ (S)-2-Acetolactate + H+ + NADPH | cytoplasm | 1.1.1.86 | FF32_RS02935 | -
ALACI: (S)-2-Acetolactate isomerase | (S)-2-Acetolactate ⇌ 2-Oxo-3-hydroxyisovalerate | cytoplasm | 5.4.99.3, 1.1.1.86 | FF32_RS02935 | -
KARA3: ketol-acid reductoisomerase (2,3-dihydroxy-3-methylbutanoate) | (R)-2,3-Dihydroxy-3-methylbutanoate + NADP+ ⇌ 2-Oxo-3-hydroxyisovalerate + H+ + NADPH | cytoplasm | 1.1.1.86 | FF32_RS02935 | -
MACCOAT: 2-Methylacetyl-CoA thiolase | 2-methylacetoacetyl-CoA(4-) + CoA → Acetyl-CoA + Propanoyl-CoA | cytoplasm | 2.3.1.16 | FF32_RS07385 or FF32_RS12130 or FF32_RS12030 or FF32_RS12175 or FF32_RS07790 | -
MMSAD3: methylmalonate-semialdehyde dehydrogenase (malonic semialdehyde) | CoA + 3-oxopropanoate + NAD+ → Acetyl-CoA + CO2 + NADH | cytoplasm | 1.2.1.27 | FF32_RS03840 or FF32_RS01070 or FF32_RS00810 or FF32_RS03590 | -
OCOAT1: 3-oxoacid CoA-transferase (Succinyl-CoA: acetoacetate) | Acetoacetate + Succinyl-CoA → Acetoacetyl-CoA + Succinate | cytoplasm | 2.8.3.5 | FF32_RS15085 or FF32_RS07395 or FF32_RS15090 | -